UMP biosynthesis via de novo pathway in Thermococcus nautili

Class: Pyrimidine metabolism. Proteins placed by automatic annotation (unreviewed entries).

Sub-pathway: (S)-dihydroorotate from bicarbonate
Step 2 of 3: aspartate carbamoyltransferase (EC 2.1.3.2). Genes: pyrB (BD01_1223, W8NU98)
  carbamoyl phosphate + L-aspartate = N-carbamoyl-L-aspartate + phosphate + H(+) [RHEA:20013]
Step 3 of 3: dihydroorotase (EC 3.5.2.3). Genes: pyrC (BD01_1416, W8NV23)
  (S)-dihydroorotate + H2O = N-carbamoyl-L-aspartate + H(+) [RHEA:24296]

Sub-pathway: UMP from orotate
Step 1 of 2: orotate phosphoribosyltransferase (EC 2.4.2.10). Genes: pyrE (BD01_1568, W8NV67)
  orotidine 5'-phosphate + diphosphate = orotate + 5-phospho-alpha-D-ribose 1-diphosphate [RHEA:10380]
Step 2 of 2: orotidine-5'-phosphate decarboxylase (EC 4.1.1.23). Genes: pyrF (BD01_1622, W8P394)
  orotidine 5'-phosphate + H(+) = UMP + CO2 [RHEA:11596]

Not placed at a step:
Member. Genes: pyrD (BD01_1552, W8P6K8)
  (S)-dihydroorotate + A = orotate + AH2 [RHEA:18073]
Other members. Genes: pyrK (BD01_1415, W8P2K2)
